Gut microbiome atlas model msp_1255: Lysine degradation
Organism: unclassified Faecalibacterium (metagenomic species pangenome msp_1255)
3 reactions.
The model file names no subsystems; reactions are grouped by the subsystem or pathway that their identifiers have in BiGG, VMH, KEGG or MetaCyc, so a group may be only a fragment of its pathway.

- L-Lysine + H+ → CO2 + Cadaverine in the cytosol. L-Lysine carboxy-lyase (EC 4.1.1.18), no gene assigned.
- NADH + H+ + Crotonyl-CoA → NAD + Butyryl-CoA in the cytosol. Butanoyl-CoA:(acceptor) 2,3-oxidoreductase (EC 1.3.1.44, 1.3.99.2), no gene assigned.
- Glycine + 4-Trimethylammoniobutanal ⇌ 3-Hydroxy-N6,N6,N6-trimethyl-L-lysine in the cytosol. 5,10-Methylenetetrahydrofolate:glycine hydroxymethyltransferase (EC 2.1.2.1, 4.1.2.-), no gene assigned.